A KEGG organism pathway
Organism: Bacillus subtilis subsp. subtilis 168 (Prokaryotes > Bacteria > Bacilli > Bacillus)

[Reaction sequence 1]
Step 1: D-Glucose 1-phosphate => dTDP-glucose. dTTP + D-Glucose 1-phosphate <=> Diphosphate + dTDP-glucose (R02328, EC 2.7.7.24). Catalysed by glucose-1-phosphate thymidylyltransferase: spsI (BSU37840).
Step 2: dTDP-glucose => dTDP-4-oxo-6-deoxy-D-glucose. dTDP-glucose <=> dTDP-4-oxo-6-deoxy-D-glucose + H2O (R06513, EC 4.2.1.46). Catalysed by dTDP-glucose 4,6-dehydratase: spsJ (BSU37830).
Step 3: dTDP-4-oxo-6-deoxy-D-glucose <=> dTDP-4-dehydro-beta-L-rhamnose (R06514, EC 5.1.3.13). Catalysed by dTDP-4-dehydrorhamnose 3,5-epimerase: spsL (BSU37810).
Step 4: dTDP-4-dehydro-beta-L-rhamnose => dTDP-L-rhamnose. dTDP-L-rhamnose + NADP+ <=> dTDP-4-dehydro-beta-L-rhamnose + NADPH + H+ (R02777, EC 1.1.1.133). Catalysed by dTDP-4-dehydrorhamnose reductase: spsK (BSU37820).

[Further reactions]
UDP-glucose => UDP-glucuronate. UDP-glucose + H2O + 2 NAD+ <=> UDP-glucuronate + 2 NADH + 2 H+ (R00286, EC 1.1.1.22). Catalysed by UDPglucose 6-dehydrogenase: ytcA (BSU30860), tuaD (BSU35580), ywqF (BSU36230).
D-Glucose 1-phosphate <=> CDP-glucose. CTP + D-Glucose 1-phosphate <=> Diphosphate + CDP-glucose (R00956, EC 2.7.7.33). Catalysed by glucose-1-phosphate cytidylyltransferase: yfnH (BSU07270).
UDP-N-acetyl-alpha-D-glucosamine <=> UDP-N-acetyl-D-mannosamine (R00420, EC 5.1.3.14). Catalysed by UDP-N-acetylglucosamine 2-epimerase (non-hydrolysing): mnaA (BSU35660).
D-Glucose 1-phosphate <=> UDP-glucose. UTP + D-Glucose 1-phosphate <=> Diphosphate + UDP-glucose (R00289, EC 2.7.7.9). Catalysed by UTP--glucose-1-phosphate uridylyltransferase: yngB (BSU18180), ytdA (BSU30850), gtaB (BSU35670).
N-Acetyl-alpha-D-glucosamine 1-phosphate => UDP-N-acetyl-alpha-D-glucosamine. UTP + N-Acetyl-alpha-D-glucosamine 1-phosphate <=> Diphosphate + UDP-N-acetyl-alpha-D-glucosamine (R00416, EC 2.7.7.23). Catalysed by bifunctional UDP-N-acetylglucosamine pyrophosphorylase / glucosamine-1-phosphate N-acetyltransferase: glmU (BSU00500).

[Compounds on the reference map, across all species]
UDP-glucose; UDP-N-acetyl-alpha-D-glucosamine; UDP-alpha-D-galactose; D-Fructose 6-phosphate; GDP-mannose; D-Glucose 1-phosphate; CMP-N-acetylneuraminate; UDP-glucuronate; UDP-N-acetyl-D-galactosamine; N-Acetylneuraminate; D-Mannose 6-phosphate; GDP-L-fucose; CDP-glucose; UDP-D-galacturonate; D-Mannose 1-phosphate; N-Acetyl-D-mannosamine; dTDP-4-dehydro-beta-L-rhamnose; dTDP-glucose; UDP-N-acetyl-D-mannosamine; CDP-4-dehydro-6-deoxy-D-glucose; GDP-4-dehydro-6-deoxy-D-mannose; CDP-abequose; UDP-L-iduronate; GDP-6-deoxy-D-talose; GDP-6-deoxy-D-mannose; dTDP-6-deoxy-beta-L-talose; dTDP-L-rhamnose; CDP-3,6-dideoxy-D-glucose; CDP-3,6-dideoxy-D-mannose; UDP-alpha-D-galactofuranose; dTDP-4-amino-4,6-dideoxy-D-glucose; CDP-4-dehydro-3,6-dideoxy-D-glucose; dTDP-4-amino-4,6-dideoxy-D-galactose; N-Acetyl-alpha-D-glucosamine 1-phosphate; UDP-N-acetyl-2-amino-2-deoxy-D-glucuronate; UDP-2-acetamido-4-dehydro-2,6-dideoxyglucose; UDP-2-acetamido-4-amino-2,4,6-trideoxy-alpha-D-glucose; dTDP-4-acetamido-4,6-dideoxy-D-glucose; UDP-N-acetyl-D-mannosaminouronate; dTDP-D-fucose; dTDP-4-oxo-6-deoxy-D-glucose; dTDP-3-oxo-6-deoxy-D-glucose; dTDP-3-amino-3,6-dideoxy-D-glucose; UDP-N-acetyl-D-galactosaminuronic acid; CDP-4-dehydro-3,6-dideoxy-D-glucose epimer; CDP-ascarylose; UDP-2,3-diacetamido-2,3-dideoxy-alpha-D-glucuronate; UDP-2,3-diacetamido-2,3-dideoxy-alpha-D-mannuronate; UDP-2-acetamido-2,6-dideoxy-beta-L-arabino-hexos-4-ulose; dTDP-3-amino-3,6-dideoxy-alpha-D-galactopyranose; dTDP-3-dehydro-6-deoxy-alpha-D-galactopyranose; UDP-4-amino-4,6-dideoxy-N-acetyl-beta-L-altrosamine; UDP-2,4-bis(acetamido)-2,4,6-trideoxy-beta-L-altropyranose; 2,4-Bis(acetamido)-2,4,6-trideoxy-beta-L-altropyranose; Pseudaminic acid; CMP-pseudaminic acid; dTDP-3-acetamido-3,6-dideoxy-alpha-D-galactopyranose; UDP-2-acetamido-3-amino-2,3-dideoxy-alpha-D-glucuronate; UDP-2-acetamido-2-deoxy-alpha-D-ribo-hex-3-uluronate; dTDP-4-acetamido-4,6-dideoxy-alpha-D-galactose; GDP-4-dehydro-3,6-dideoxy-alpha-D-mannose; GDP-beta-L-colitose; GDP-4-amino-4,6-dideoxy-alpha-D-mannose; GDP-4-acetamido-4,6-dideoxy-alpha-D-mannose; dTDP-alpha-D-fucofuranose; UDP-2-acetamido-2,6-dideoxy-beta-L-talose; UDP-2-acetamido-2,6-dideoxy-beta-L-lyxo-4-hexulose; UDP-N-acetyl-beta-L-fucosamine; UDP-2-acetamido-2-deoxy-alpha-D-galacturonamide; UDP-2,3-dideoxy-2-acetamido-3-acetamidino-alpha-D-mannuronic acid; UDP-2-acetamido-4-(D-alanylamino)-2,4,6-trideoxy-alpha-D-glucopyranose; UDP-2-acetamido-4-(D-alanylamino)-2,4,6-trideoxy-alpha-D-mannopyranose; 2-Acetamido-4-(D-alanylamino)-2,4,6-trideoxy-D-mannopyranose; 5-N-Acetyl-7-N-(D-alanyl)-legionaminic acid; CMP-5-N-acetyl-7-N-(D-alanyl)-legionaminic acid; UDP-2,4-diacetamido-2,4,6-trideoxy-beta-L-idose; UDP-2,4-diacetamido-2,4,6-trideoxy-beta-L-gulose; 2,4-Diacetamido-2,4,6-trideoxy-beta-L-gulose; 5,7-Diacetamido-3,5,7,9-tetradeoxy-L-glycero-D-galacto-non-2-ulosonic acid; CMP-5,7-diacetamido-3,5,7,9-tetradeoxy-L-glycero-D-galacto-non-2-ulosonic acid; dTDP-3-acetamido-3,6-dideoxy-alpha-D-glucose; UDP-2-acetamido-2,6-dideoxy-beta-L-mannose; UDP-2-acetamido-2,6-dideoxy-beta-L-glucose; UDP-2-acetamido-2,6-dideoxy-alpha-D-galactose; UDP-2-acetamido-2,6-dideoxy-alpha-D-glucose; UDP-2,6-dideoxy-2-acetamidino-beta-L-galactose; UDP-4-amino-4,6-dideoxy-N-acetyl-beta-L-idosamine; GDP-N-formyl-alpha-D-perosamine; UDP-2-acetamido-4-amino-2,4,6-trideoxy-D-galactose; UDP-2-acetamido-2-deoxy-L-altruronic acid

This pathway is O-Antigen nucleotide sugar biosynthesis - Bacillus subtilis subsp. subtilis 168.
KEGG pathway bsu00541
Class: Metabolism > Glycan biosynthesis and metabolism

The O-antigen is a repetitive glycan polymer with a repeat unit of two to six sugar residues, and comprises the outermost and immunogenic domain of the lipopolysaccharide (map00540). Most of the sugar residues are derived from nucleotide sugars and the genes for their biosynthesis seem to be well conserved among Gram-negative bacterial species. They include UDP-sugars synthesized from Glc-1P via UDP-Glc or from GlcNAc-1P via UDP-GlcNAc, GDP-sugars synthesized from Fru-6P via GDP-Man, and dTDP-sugars and CDP-sugars synthesized from Glc-1P via dTDP-Glc and CDP-Glc, respectively. CMP-sugars are also synthesized from UDP-GlcNAc. The O-antigen nucleotide sugar biosynthesis genes often form gene clusters with glycosyltransferase genes and other processing genes such as for translocation and polymerization.

[Modules complete in this genome]
dTDP-L-Rha biosynthesis, Glc-1P => dTDP-L-Rha (M00793)

[Related pathways]
Amino sugar and nucleotide sugar metabolism

[References]
Samuel G and Reeves P. Biosynthesis of O-antigens: genes and pathways involved in nucleotide sugar precursor synthesis and O-antigen assembly. Carbohydr Res 338:2503-19 (2003) doi:10.1016/j.carres.2003.07.009
Burrows LL et al. Molecular characterization of the Pseudomonas aeruginosa serotype O5 (PAO1) B-band lipopolysaccharide gene cluster. Mol Microbiol 22:481-95 (1996) PMID:8939432
Belanger M et al. Functional analysis of genes responsible for the synthesis of the B-band O antigen of Pseudomonas aeruginosa serotype O6 lipopolysaccharide. Microbiology 145 ( Pt 12):3505-21 (1999) doi:10.1099/00221287-145-12-3505
Dean CR and Goldberg JB. The wbpM gene in Pseudomonas aeruginosa serogroup O17 resides on a cryptic copy of the serogroup O11 O antigen gene locus. FEMS Microbiol Lett 187:59-63 (2000) doi:10.1111/j.1574-6968.2000.tb09137.x
Feng L et al. Structural and genetic characterization of enterohemorrhagic Escherichia coli O145 O antigen and development of an O145 serogroup-specific PCR assay. J Bacteriol 187:758-64 (2005) doi:10.1128/JB.187.2.758-764.2005
Westman EL et al. Biosynthesis of a rare di-N-acetylated sugar in the lipopolysaccharides of both Pseudomonas aeruginosa and Bordetella pertussis occurs via an identical scheme despite different gene clusters. J Bacteriol 190:6060-9 (2008) doi:10.1128/JB.00579-08
King JD et al. Review: Lipopolysaccharide biosynthesis in Pseudomonas aeruginosa. Innate Immun 15:261-312 (2009) doi:10.1177/1753425909106436
Perepelov AV et al. Structure of the O-antigen and characterization of the O-antigen gene cluster of Escherichia coli O108 containing 5,7-diacetamido-3,5,7,9-tetradeoxy-L-glycero-D-galacto-non-2-ulosonic (8-epilegionaminic) acid. Biochemistry (Mosc) 75:19-24 (2010) doi:10.1134/s0006297910010037
Hwang S et al. The Biosynthesis of UDP-D-QuiNAc in Bacillus cereus ATCC 14579. PLoS One 10:e0133790 (2015) doi:10.1371/journal.pone.0133790
McDonald ND et al. Structural and functional characterization of a modified legionaminic acid involved in glycosylation of a bacterial lipopolysaccharide. J Biol Chem 293:19113-19126 (2018) doi:10.1074/jbc.RA118.004966
